A KEGG organism pathway
Organism: Scrofimicrobium appendicitidis (Prokaryotes > Bacteria > Actinomycetota > Scrofimicrobium)
The steps and any description are KEGG's general ones. This genome's genes are matched to them by orthology.
Only part of this genome's gene assignments is listed here.

## Reactions
* Chorismate <=> Isochorismate (R01717, EC 5.4.4.2). Catalysed by isochorismate synthase: SAC06_09060.

The pathway described above: Biosynthesis of siderophore group nonribosomal peptides - Scrofimicrobium appendicitidis
KEGG pathway sapp01053
Class: Metabolism > Metabolism of terpenoids and polyketides
